Folate biosynthesis in Hippea maritima DSM 10411

Genome GCF_000194135.1 (Campylobacterota); 5 of 9 orthologous groups present.

- FolE2, GTP cyclohydrolase II (COG1469; EC 3.5.4.16): HIPMA_RS07335 (WP_013682399.1, 256 aa)
  GTP + H2O = 7,8-dihydroneopterin 3'-triphosphate + formate + H(+)
- NIF3, GTP cyclohydrolase II (COG0327; EC 3.5.4.16): HIPMA_RS09425 (WP_013682244.1, 255 aa)
  GTP + H2O = 7,8-dihydroneopterin 3'-triphosphate + formate + H(+)
- FolK, 7,8-dihydro-6-hydroxymethylpterin-pyrophosphokinase (COG0801; EC 2.7.6.3): HIPMA_RS05550 (WP_013682080.1, 160 aa)
  6-hydroxymethyl-7,8-dihydropterin + ATP = (7,8-dihydropterin-6-yl)methyl diphosphate + AMP + H(+)
- FolP, Dihydropteroate synthase (COG0294; EC 2.5.1.15): HIPMA_RS02820 (WP_013681560.1, 401 aa)
  (7,8-dihydropterin-6-yl)methyl diphosphate + 4-aminobenzoate = 7,8-dihydropteroate + diphosphate
- FolC, Folylpolyglutamate synthase/Dihydrofolate synthase (COG0285; EC 6.3.2.12;EC 6.3.2.17): HIPMA_RS03020 (WP_013681598.1, 403 aa)
  7,8-dihydropteroate + L-glutamate + ATP = 7,8-dihydrofolate + ADP + phosphate + H(+); (6S)-5,6,7,8-tetrahydrofolyl-(gamma-L-Glu)(n) + L-glutamate + ATP = (6S)-5,6,7,8-tetrahydrofolyl-(gamma-L-Glu)(n+1) + ADP + phosphate + H(+)
Not found in this genome: FolE (COG0302), PhoA (COG1785), FolB (COG1539), FolA (COG0262)
